Pathway: Chlorocyclohexane and chlorobenzene degradation - Methylocapsa sp. D3K7
KEGG pathway medk00361
Organism: Methylocapsa sp. D3K7 (Prokaryotes > Bacteria > Alphaproteobacteria > Methylocapsa)
Projected from a reference pathway through KEGG orthologs, so not all of it need apply to this organism.
Class: Metabolism > Xenobiotics biodegradation and metabolism

Reactions
* 2,5-Dichloro-carboxymethylenebut-2-en-4-olide => 2,5-Dichloro-4-oxohex-2-enedioate. 2,5-Dichloro-carboxymethylenebut-2-en-4-olide + H2O <=> 2,5-Dichloro-4-oxohex-2-enedioate (R06835, EC 3.1.1.45). Catalysed by carboxymethylenebutenolidase: QEV83_14155.
* cis-2-Chloro-4-carboxymethylenebut-2-en-1,4-olide => 2-Chloromaleylacetate. cis-2-Chloro-4-carboxymethylenebut-2-en-1,4-olide + H2O <=> 2-Chloromaleylacetate (R05511, EC 3.1.1.45). Catalysed by carboxymethylenebutenolidase: QEV83_14155.
* trans-4-Carboxymethylenebut-2-en-4-olide => 2-Maleylacetate. trans-4-Carboxymethylenebut-2-en-4-olide + H2O <=> 2-Maleylacetate (R06838, EC 3.1.1.45). Catalysed by carboxymethylenebutenolidase: QEV83_14155.
* cis-4-Carboxymethylenebut-2-en-4-olide => 2-Maleylacetate. cis-4-Carboxymethylenebut-2-en-4-olide + H2O <=> 2-Maleylacetate (R03893, EC 3.1.1.45). Catalysed by carboxymethylenebutenolidase: QEV83_14155.
* Protoanemonin => cis-Acetylacrylate. Protoanemonin + H2O <=> cis-Acetylacrylate (R05510, EC 3.1.1.45). Catalysed by carboxymethylenebutenolidase: QEV83_14155.
* 2,3,5-Trichlorodienelactone => 2,3,5-Trichloromaleylacetate. 2,3,5-Trichlorodienelactone + H2O <=> 2,3,5-Trichloromaleylacetate (R09136, EC 3.1.1.45). Catalysed by carboxymethylenebutenolidase: QEV83_14155.
